Organism: Daphnia magna. Proteins placed by automatic annotation (unreviewed entries).

Member: glycine hydroxymethyltransferase (EC 2.1.2.1). Genes: APZ42_015422 (A0A0P5KBS5), APZ42_013661 (A0A162QQA6)
  (6R)-5,10-methylene-5,6,7,8-tetrahydrofolate + glycine + H2O = (6S)-5,6,7,8-tetrahydrofolate + L-serine [RHEA:15481]
Member: methylenetetrahydrofolate reductase (NADPH) (EC 1.5.1.53); methylenetetrahydrofolate reductase [NAD(P)H] (EC 1.5.1.20). Genes: APZ42_019649 (A0A164YC59)
  (6S)-5-methyl-5,6,7,8-tetrahydrofolate + NADP(+) = (6R)-5,10-methylene-5,6,7,8-tetrahydrofolate + NADPH + H(+) [RHEA:19817]
Member: methenyltetrahydrofolate cyclohydrolase (EC 3.5.4.9); methylenetetrahydrofolate dehydrogenase (NADP(+)) (EC 1.5.1.5); formate--tetrahydrofolate ligase (EC 6.3.4.3). Genes: APZ42_031793 (A0A164MIN7)
  (6R)-5,10-methenyltetrahydrofolate + H2O = (6R)-10-formyltetrahydrofolate + H(+) [RHEA:23700]
  (6R)-5,10-methylene-5,6,7,8-tetrahydrofolate + NADP(+) = (6R)-5,10-methenyltetrahydrofolate + NADPH [RHEA:22812]
  (6S)-5,6,7,8-tetrahydrofolate + formate + ATP = (6R)-10-formyltetrahydrofolate + ADP + phosphate [RHEA:20221]

Pathway: tetrahydrofolate interconversion (one-carbon metabolism) in Daphnia magna.
